Methane metabolism in Sorghum bicolor
Subsystem of Path2Models BMID000000141104, a genome-scale metabolic model of Sorghum bicolor. It holds 21 reactions and 128 genes.
The model assigns no subsystems; reactions are grouped by the KEGG pathway of their KEGG reaction, so a group may be only a fragment of its pathway. Arrows are two-way because the pipeline did not curate directions.

reaction | equation | compartment | EC | gene rule | PMID
MNXR2184_i: D-fructose-1,6-bisphosphate D-glyceraldehyde-3-phosphate-lyase (glycerone-phosphate-forming) | D-fructofuranose 1,6-bisphosphate(4-) <-> D-glyceraldehyde 3-phosphate + glycerone phosphate | intracellular | 4.1.2.13 | SORBI_03g008050 or SORBI_03g043140 or SORBI_04g019020 or SORBI_05g004590 or SORBI_08g004500 or SORBI_10g023850 | -
MNXR1537_i: ATP:glycerone phosphotransferase | H(+) + ADP + glycerone phosphate <-> ATP + glycerone | intracellular | 2.7.1.29 | SORBI_01g009960 | -
MNXR39694_i: ATP:D-fructose-6-phosphate 1-phosphotransferase | H(+) + D-fructofuranose 1,6-bisphosphate(4-) + ADP <-> ATP + beta-D-fructofuranose 6-phosphate(2-) | intracellular | 2.7.1.11 | SORBI_01g004810 or SORBI_01g022370 or SORBI_02g024680 or SORBI_03g003140 or SORBI_03g034060 or SORBI_06g019610 or SORBI_07g021500 or SORBI_09g006030 or SORBI_09g026150 or SORBI_10g003650 or SORBI_10g026540 | -
MNXR39683_i: D-Fructose-1,6-bisphosphate 1-phosphohydrolase | H2O + D-fructofuranose 1,6-bisphosphate(4-) <-> beta-D-fructofuranose 6-phosphate(2-) + phosphate | intracellular | 3.1.3.11 | SORBI_10g026540 or SORBI_01g004810 or SORBI_01g022370 or SORBI_02g024680 or SORBI_03g003140 or SORBI_03g034060 or SORBI_06g019610 or SORBI_07g021500 or SORBI_09g006030 or SORBI_09g026150 or SORBI_10g003650 | -
MNXR453_i: Acetate:CoA ligase (AMP-forming) | diphosphate(3-) + AMP + acetyl-CoA(4-) <-> CoA + acetate + ATP | intracellular | 6.2.1.1 | SORBI_04g021370 or SORBI_06g015180 | -
MNXR4486_i: O-phospho-L-serine phosphohydrolase | H2O + O-phospho-L-serine <-> L-serine + phosphate | intracellular | 3.1.3.2, 3.1.3.26, 3.1.3.3, 3.1.3.8 | SORBI_05g025180 | -
MNXR5465_i: L-Serine:glyoxylate aminotransferase | L-serine + glyoxylate <-> glycine + 3-hydroxypyruvate | intracellular | 2.6.1.45 | SORBI_07g028080 or SORBI_03g041410 or SORBI_05g014880 or SORBI_08g019520 | -
MNXR2619_i: 5,10-Methylenetetrahydrofolate:glycine hydroxymethyltransferase | (6R)-5,10-methylenetetrahydrofolate + H2O + glycine <-> L-serine + (6S)-5,6,7,8-tetrahydrofolate | intracellular | 2.1.2.1 | SORBI_03g041410 or SORBI_05g014880 or SORBI_08g019520 or SORBI_06g029020 | -
MNXR2769_i: D-Glycerate:NAD+ 2-oxidoreductase | H(+) + NADH(2-) + 3-hydroxypyruvate <-> D-glycerate + NAD(+) | intracellular | 1.1.1.26, 1.1.1.29, 1.1.1.79, 1.1.1.81 | SORBI_03g000950 | -
MNXR3464_i: (S)-malate:NAD+ oxidoreductase | H(+) + NADH(2-) + oxaloacetate <-> NAD(+) + (S)-malate | intracellular | 1.1.1.299, 1.1.1.37, 1.1.1.38 | SORBI_01g019280 or SORBI_02g040190 or SORBI_03g029570 or SORBI_06g024610 or SORBI_08g022770 or SORBI_09g029240 | -
MNXR4184_i: 3-Phospho-D-glycerate:NAD+ 2-oxidoreductase | H(+) + NADH(2-) + 3-phospho-hydroxypyruvate <-> 3-phospho-D-glycerate + NAD(+) | intracellular | 1.1.1.95 | SORBI_06g030920 or SORBI_07g021980 or SORBI_10g026070 | -
MNXR4195_i: 2-Phospho-D-glycerate 2,3-phosphomutase | 3-phospho-D-glycerate <-> 2-phospho-D-glycerate | intracellular | 5.4.2.1, 5.4.2.4 | SORBI_01g036420 or SORBI_05g002230 or SORBI_05g003020 or SORBI_07g023180 or SORBI_10g007800 | -
MNXR1898_i: 2-phospho-D-glycerate hydro-lyase (phosphoenolpyruvate-forming) | H2O + phosphoenolpyruvate <-> 2-phospho-D-glycerate | intracellular | 4.2.1.11 | SORBI_01g040040 or SORBI_02g023480 | -
MNXR2200_i: Formate:NAD+ oxidoreductase | formate + NAD(+) <-> NADH(2-) + CO(2) | intracellular | 1.2.1.2 | SORBI_04g030310 or SORBI_10g016920 | -
MNXR4381_i: phosphate:oxaloacetate carboxy-lyase (adding phosphate;phosphoenolpyruvate-forming) | H(+) + oxaloacetate + phosphate <-> CO(2) + H2O + phosphoenolpyruvate | intracellular | 4.1.1.31 | SORBI_02g021090 or SORBI_03g008410 or SORBI_03g035090 or SORBI_04g008720 or SORBI_07g014960 or SORBI_10g021330 | -
MNXR56605_i: pyruvate:ferredoxin 2-oxidoreductase (CoA-acetylating) | H(+) + CO(2) + reduced ferredoxin + acetyl-CoA(4-) <-> CoA + oxidized ferredoxin + pyruvate | intracellular | 1.2.7.-, 1.2.7.1 | SORBI_01g013540 or SORBI_02g029470 or SORBI_03g013290 or SORBI_04g007700 or SORBI_04g028450 or SORBI_06g001120 or SORBI_08g005050 or SORBI_08g021770 or SORBI_09g004430 or SORBI_09g004610 or SORBI_10g008820 | -
MNXR4414_i: ATP:pyruvate,water phosphotransferase | H2O + pyruvate + ATP <-> 2 H(+) + AMP + phosphoenolpyruvate + phosphate | intracellular | 2.7.9.2 | SORBI_01g005200 or SORBI_01g012240 or SORBI_01g028470 or SORBI_01g036690 or SORBI_02g004550 or SORBI_03g011130 or SORBI_03g030110 or SORBI_05g002900 or SORBI_06g032940 | -
MNXR640_i: methanol:NAD+ oxidoreductase | H(+) + NADH(2-) + formaldehyde <-> methanol + NAD(+) | intracellular | 1.1.1.244 | SORBI_01g007230 or SORBI_01g007240 or SORBI_01g016620 or SORBI_01g020830 or SORBI_01g027330 or SORBI_01g028610 or SORBI_01g028640 or SORBI_01g030530 or SORBI_01g034420 or SORBI_01g041760 or SORBI_01g041770 or SORBI_01g041790 or SORBI_01g046800 or SORBI_01g049140 or SORBI_02g000470 or SORBI_02g001140 or SORBI_02g027330 or SORBI_02g029340 or SORBI_02g033790 or SORBI_02g040650 or SORBI_02g042840 or SORBI_02g042870 or SORBI_03g004380 or SORBI_03g010230 or SORBI_03g010240 or SORBI_03g010250 or SORBI_03g010740 or SORBI_03g024460 or SORBI_03g030630 or SORBI_03g046760 or SORBI_03g046810 or SORBI_04g001130 or SORBI_04g028340 or SORBI_04g038610 or SORBI_05g001000 or SORBI_05g001010 or SORBI_05g001030 or SORBI_05g009400 or SORBI_06g016610 or SORBI_06g021550 or SORBI_06g029370 or SORBI_06g031300 or SORBI_07g001280 or SORBI_07g010450 or SORBI_07g026130 or SORBI_08g000990 or SORBI_08g005520 or SORBI_08g016840 or SORBI_09g007950 or SORBI_09g018150 or SORBI_09g024580 or SORBI_10g010040 or SORBI_10g027490 or SORBI_10g028500 or SORBI_10g030840 or SORBI_2674s002010 | -
MNXR10335_i: Methanol:oxygen oxidereductase | hydrogen peroxide + formaldehyde <-> methanol + dioxygen | intracellular | 1.1.3.13 | SORBI_01g007230 or SORBI_01g007240 or SORBI_01g016620 or SORBI_01g020830 or SORBI_01g027330 or SORBI_01g028610 or SORBI_01g028640 or SORBI_01g030530 or SORBI_01g034420 or SORBI_01g041760 or SORBI_01g041770 or SORBI_01g041790 or SORBI_01g046800 or SORBI_01g049140 or SORBI_02g000470 or SORBI_02g001140 or SORBI_02g027330 or SORBI_02g029340 or SORBI_02g033790 or SORBI_02g040650 or SORBI_02g042840 or SORBI_02g042870 or SORBI_03g004380 or SORBI_03g010230 or SORBI_03g010240 or SORBI_03g010250 or SORBI_03g010740 or SORBI_03g024460 or SORBI_03g030630 or SORBI_03g046760 or SORBI_03g046810 or SORBI_04g001130 or SORBI_04g028340 or SORBI_04g038610 or SORBI_05g001000 or SORBI_05g001010 or SORBI_05g001030 or SORBI_05g009400 or SORBI_06g016610 or SORBI_06g021550 or SORBI_06g029370 or SORBI_06g031300 or SORBI_07g001280 or SORBI_07g010450 or SORBI_07g026130 or SORBI_08g000990 or SORBI_08g005520 or SORBI_08g016840 or SORBI_09g007950 or SORBI_09g018150 or SORBI_09g024580 or SORBI_10g010040 or SORBI_10g027490 or SORBI_10g028500 or SORBI_10g030840 or SORBI_2674s002010 | -
MNXR14745_i: methanol:ferricytochrome-c oxidoreductase | 2 H(+) + 2 ferrocytochrome c + formaldehyde <-> methanol + 2 ferricytochrome c | intracellular | 1.1.2.7 | SORBI_01g007230 or SORBI_01g007240 or SORBI_01g016620 or SORBI_01g020830 or SORBI_01g027330 or SORBI_01g028610 or SORBI_01g028640 or SORBI_01g030530 or SORBI_01g034420 or SORBI_01g041760 or SORBI_01g041770 or SORBI_01g041790 or SORBI_01g046800 or SORBI_01g049140 or SORBI_02g000470 or SORBI_02g001140 or SORBI_02g027330 or SORBI_02g029340 or SORBI_02g033790 or SORBI_02g040650 or SORBI_02g042840 or SORBI_02g042870 or SORBI_03g004380 or SORBI_03g010230 or SORBI_03g010240 or SORBI_03g010250 or SORBI_03g010740 or SORBI_03g024460 or SORBI_03g030630 or SORBI_03g046760 or SORBI_03g046810 or SORBI_04g001130 or SORBI_04g028340 or SORBI_04g038610 or SORBI_05g001000 or SORBI_05g001010 or SORBI_05g001030 or SORBI_05g009400 or SORBI_06g016610 or SORBI_06g021550 or SORBI_06g029370 or SORBI_06g031300 or SORBI_07g001280 or SORBI_07g010450 or SORBI_07g026130 or SORBI_08g000990 or SORBI_08g005520 or SORBI_08g016840 or SORBI_09g007950 or SORBI_09g018150 or SORBI_09g024580 or SORBI_10g010040 or SORBI_10g027490 or SORBI_10g028500 or SORBI_10g030840 or SORBI_2674s002010 | -
MNXR55332_i: Hydrogen:Coenzyme F420 oxidoreductase | H(+) + reduced coenzyme F420 <-> H(+) + coenzyme gamma-F420-2(4-) + H2 | intracellular | 1.12.98.1 | SORBI_07g023570 | -